# Photosynthesis > photophosphorylation > photosystem II > assembly > regulatory protein (Psb28)

Organism: Pisum sativum
Source: MapMan bin assignment (PLAZA 5.0)

Genes assigned to this bin (1):
- Psat6g062520

Identifier: 1.1.1.3.9
Parent bin: Photosynthesis > photophosphorylation > photosystem II > assembly
